Regulon: Achn126231 targets
Species: Actinidia chinensis
Database: PlantRegMap
Method: promoter scan with the factor's binding motif, no further support

Genes with the motif in their promoter (477):
Achn388041 Achn147081 Achn087941 Achn053201 Achn268621 Achn122621 Achn058591 Achn321891 Achn291021 Achn003831 Achn358711 Achn294311 Achn218601 Achn185501 Achn114271 Achn154631 Achn156251 Achn044201 Achn308991 Achn230141 Achn020781 Achn117241 Achn301461 Achn038821 Achn089541
Achn187661 Achn258441 Achn108051 Achn191231 Achn366731 Achn253461 Achn357391 Achn065541 Achn266531 Achn330161 Achn259181 Achn314341 Achn388991 Achn324831 Achn290611 Achn371371 Achn269311 Achn103541 Achn337391 Achn359371 Achn205741 Achn048281 Achn372281 Achn330291 Achn318501
Achn079501 Achn365821 Achn094391 Achn188261 Achn108121 Achn091051 Achn153831 Achn010951 Achn325211 Achn216641 Achn361681 Achn109991 Achn078201 Achn364911 Achn053001 Achn102021 Achn115641 Achn075801 Achn067511 Achn025731 Achn127031 Achn243561 Achn089211 Achn108581 Achn000561
Achn146351 Achn235671 Achn017481 Achn239821 Achn156041 Achn191011 Achn020491 Achn241191 Achn073221 Achn074911 Achn193281 Achn227131 Achn078991 Achn139221 Achn313361 Achn204071 Achn077681 Achn336111 Achn374761 Achn281901 Achn247351 Achn349191 Achn338741 Achn371091 Achn146591
Achn113131 Achn098301 Achn028811 Achn282931 Achn263151 Achn240121 Achn256871 Achn309861 Achn067041 Achn212391 Achn330461 Achn258221 Achn241941 Achn036921 Achn227971 Achn122951 Achn004751 Achn078811 Achn010081 Achn338521 Achn214331 Achn226991 Achn105281 Achn205091 Achn090431
Achn064801 Achn174351 Achn129411 Achn332431 Achn219841 Achn003581 Achn030021 Achn081651 Achn022341 Achn241031 Achn145181 Achn059461 Achn173491 Achn172511 Achn123831 Achn306981 Achn329121 Achn022821 Achn304071 Achn323841 Achn184191 Achn190171 Achn310581 Achn354031 Achn069901
Achn303451 Achn229451 Achn177271 Achn202721 Achn216881 Achn243441 Achn181831 Achn226391 Achn149851 Achn341831 Achn341671 Achn175011 Achn122401 Achn059961 Achn017641 Achn016721 Achn158261 Achn114921 Achn074811 Achn000711 Achn055271 Achn208851 Achn386631 Achn024151 Achn024281
Achn265591 Achn249891 Achn256291 Achn026911 Achn079461 Achn226981 Achn236561 Achn323121 Achn144561 Achn185491 Achn276921 Achn222491 Achn359261 Achn008611 Achn164841 Achn027451 Achn326741 Achn317561 Achn061911 Achn279171 Achn341701 Achn191271 Achn266901 Achn333451 Achn247101
Achn062051 Achn051101 Achn308531 Achn234671 Achn173971 Achn358981 Achn187391 Achn259361 Achn152421 Achn165421 Achn232361 Achn309891 Achn072631 Achn285831 Achn140411 Achn346391 Achn054621 Achn274101 Achn040981 Achn351621 Achn236161 Achn130631 Achn113141 Achn235371 Achn303171
Achn237411 Achn078891 Achn097541 Achn294051 Achn136051 Achn085911 Achn369851 Achn379221 Achn066571 Achn366391 Achn132081 Achn313471 Achn166531 Achn307081 Achn158531 Achn045681 Achn022281 Achn298371 Achn070771 Achn233011 Achn332971 Achn040611 Achn042141 Achn104941 Achn367811
Achn295941 Achn036831 Achn261381 Achn072811 Achn143151 Achn289731 Achn187501 Achn023621 Achn026901 Achn290031 Achn244891 Achn164261 Achn183151 Achn086391 Achn306881 Achn034781 Achn246761 Achn387791 Achn373961 Achn274051 Achn129381 Achn030531 Achn156321 Achn275471 Achn264011
Achn178241 Achn327001 Achn008561 Achn377241 Achn273261 Achn130051 Achn338331 Achn109141 Achn303801 Achn247541 Achn351691 Achn277941 Achn191221 Achn317861 Achn137681 Achn259971 Achn332761 Achn245691 Achn180541 Achn227161 Achn210411 Achn190051 Achn239521 Achn055891 Achn275711
Achn239181 Achn230861 Achn131761 Achn155951 Achn280221 Achn067331 Achn283621 Achn124671 Achn102511 Achn187891 Achn350631 Achn020421 Achn240071 Achn098521 Achn242251 Achn034961 Achn161141 Achn321691 Achn316481 Achn125481 Achn268001 Achn005251 Achn255291 Achn059551 Achn010331
Achn005311 Achn151341 Achn089971 Achn028261 Achn027351 Achn236151 Achn082221 Achn338371 Achn375571 Achn078511 Achn048121 Achn390351 Achn236881 Achn112431 Achn109701 Achn335651 Achn017951 Achn386981 Achn308081 Achn271601 Achn064991 Achn233211 Achn258361 Achn143161 Achn367391
Achn314821 Achn184671 Achn341851 Achn248101 Achn255471 Achn193931 Achn161011 Achn334371 Achn133101 Achn053641 Achn244751 Achn267161 Achn305901 Achn226791 Achn017451 Achn391091 Achn376321 Achn170561 Achn151911 Achn109451 Achn261361 Achn386991 Achn307781 Achn034411 Achn286711
Achn383281 Achn154391 Achn283041 Achn374521 Achn336811 Achn283641 Achn045971 Achn025481 Achn008811 Achn207171 Achn067361 Achn081151 Achn145051 Achn199911 Achn142321 Achn185521 Achn218891 Achn057541 Achn324691 Achn379391 Achn370611 Achn024121 Achn285591 Achn232731 Achn322711
Achn138151 Achn070941 Achn063201 Achn101651 Achn049481 Achn329631 Achn291131 Achn067961 Achn236851 Achn235431 Achn308921 Achn322441 Achn279221 Achn189561 Achn236371 Achn006621 Achn371001 Achn000221 Achn038981 Achn096021 Achn179521 Achn057011 Achn006241 Achn115991 Achn285021
Achn122721 Achn332671 Achn069181 Achn026921 Achn088051 Achn003231 Achn103561 Achn288231 Achn302471 Achn311491 Achn267261 Achn144601 Achn356691 Achn199081 Achn146201 Achn187171 Achn261841 Achn284321 Achn269801 Achn180891 Achn038971 Achn371611 Achn266101 Achn062811 Achn326621
Achn348521 Achn233061 Achn158111 Achn316871 Achn316471 Achn096231 Achn186491 Achn305011 Achn319671 Achn045211 Achn133331 Achn201781 Achn174611 Achn320531 Achn251881 Achn357171 Achn217261 Achn333551 Achn217661 Achn093751 Achn342661 Achn368051 Achn171141 Achn379361 Achn129571
Achn294971 Achn171091
